KBase model GCF_001021975.1: Lysine biosynthesis
Organism: Chryseobacterium gallinarum
8 reactions and 5 genes.
The model file names no subsystems; reactions are grouped by the subsystem or pathway that their identifiers have in BiGG, VMH, KEGG or MetaCyc, so a group may be only a fragment of its pathway.

1. N6-Acetyl-LL-2,6-diaminoheptanedioate amidohydrolase (rxn01972_c0), EC 3.5.1.47
   H2O + N-acetyl-LL-2,6-diaminopimelate <=> Acetate + LL-2,6-Diaminopimelate  (cytosol)
   Genes: OK18_RS13405

2. LL-2,6-Diaminoheptanedioate 2-epimerase (rxn01974_c0), EC 5.1.1.7
   LL-2,6-Diaminopimelate <=> meso-2,6-Diaminopimelate  (cytosol)
   Genes: OK18_RS15505

3. UDP-N-acetylmuramoyl-L-alanyl-D-glutamate:(L)-meso-2,6-diaminoheptanedioate gamma-ligase (ADP-forming) (rxn02011_c0), EC 6.3.2.13
   ATP + meso-2,6-Diaminopimelate + UDP-N-acetylmuramoyl-L-alanyl-D-glutamate => ADP + Phosphate + H+ + UDP-N-acetylmuramoyl-L-alanyl-D-gamma-glutamyl-meso-2-6-diaminopimelate  (cytosol)
   Genes: OK18_RS07255

4. UDP-N-acetylmuramoyl-L-alanyl-D-glutamyl-meso-2,6-diaminoheptanedioate:D-alanyl-D-alanine ligase(ADP-forming) (rxn03164_c0), EC 6.3.2.10, 6.3.2.15
   ATP + Ala-Ala + UDP-N-acetylmuramoyl-L-alanyl-D-gamma-glutamyl-meso-2-6-diaminopimelate => ADP + Phosphate + H+ + UDP-N-acetylmuramoyl-L-alanyl-D-glutamyl-6-carboxy-L-lysyl-D-alanyl- D-alanine  (cytosol)

5. meso-2,6-diaminoheptanedioate carboxy-lyase (L-lysine-forming) (rxn00313_c0), EC 4.1.1.20
   H+ + meso-2,6-Diaminopimelate => CO2 + L-Lysine  (cytosol)
   Genes: OK18_RS06920

6. rxn03012 (rxn03012_c0), EC 3.5.99.-
   L-2-Amino-6-oxopimelate => H2O + H+ + tetrahydrodipicolinate  (cytosol)

7. Succinyl-CoA:2,3,4,5-tetrahydropyridine-2,6-dicarboxylate N-succinyltransferase (rxn03031_c0), EC 2.3.1.117
   CoA + N-Succinyl-L-2-amino-6-oxopimelate => H2O + Succinyl-CoA + tetrahydrodipicolinate  (cytosol)
   Genes: OK18_RS17765

8. 2,3,4,5-Tetrahydrodipicolinate:NADP+ oxidoreductase (rxn02929_c0), EC 1.3.1.26
   NADPH + H+ + Dihydrodipicolinate => NADP + tetrahydrodipicolinate  (cytosol)

Genes: OK18_RS15505, OK18_RS13405, OK18_RS07255, OK18_RS06920, OK18_RS17765